ammonium transport

Organism: Miscanthus sinensis
Source: MsinensisCyc enzyme list, placed on PMN pathways by enzyme name (computationally predicted pathway/genome database)

Identifier: PWY-5986
Pathway class: Nitrogen Compound Metabolism; Transport
Evidence in the reference record: experimental
References: PMID 17026539

Summary (from the reference record of this pathway):
Ammonium transport is necessary to transport ammonium from the soil into the root plasma. They play a role in making available ammonium for several metabolic processes, like the conversion of glycine to serine in the photorespiratory nitrogen cycle, deamination of pheylalanine, and degradation of amino acids. The protonated form of ammonium is the one that is available from the soil. It is common in the cytosol, mitochondria, vacoules and in the phloem and xylem of plants. Physiological studies have shown that there are two types of ammonium transporters, HAT and LAT i.e high and low affinity transporters in plants [PMID 1261225]. The expression of these transporters in shoots and roots indicate that they could be involved in intracellular transport within the plant in addition to transporting ammonium from the soil across the root plasma membrane [PMID 14701935]. These are transmembrane proteins belonging to ammonium transporter/methylamine permease/rhesus (AMT/MEP/Rh) protein family, present in all organisms [PMID 17026539].

Reaction steps:
1. ammonium [out] => ammonium [in] (RXN-9615)
   enzyme: ammonium transporter, encoded by Misin02G066400, Misin05G367000, Misin01G085800, Misin17G176800, Misin06G339100, Misin16G169500

Genes (6): Misin02G066400, Misin05G367000, Misin01G085800, Misin17G176800, Misin06G339100, Misin16G169500
